2-deoxy-D-ribose 1-phosphate degradation in Nocardia wallacei

Class: Carbohydrate degradation. Proteins placed by automatic annotation (unreviewed entries).

Sub-pathway: D-glyceraldehyde 3-phosphate and acetaldehyde from 2-deoxy-alpha-D-ribose 1-phosphate
Step 2 of 2: deoxyribose-phosphate aldolase (EC 4.1.2.4). Genes: deoC (NWFMUON74_66180, A0A7G1KW79)
  2-deoxy-D-ribose 5-phosphate = D-glyceraldehyde 3-phosphate + acetaldehyde [RHEA:12821]
